4 hydroxyphenylacetate catabolism in Gilliamella apicola wkB1
Subsystem of EMBL GEMs Gilliamella apicola wkB1, a genome-scale metabolic model of Gilliamella apicola wkB1. It holds 7 reactions and 4 genes.
The model file names no subsystems; reactions are grouped by the subsystem or pathway that their identifiers have in BiGG, VMH, KEGG or MetaCyc, so a group may be only a fragment of its pathway.

1. 4 hydroxyphenylacetate 3 monooxygenase FADH2 (4HOXPACMOF), EC 1.14.14.9
   FADH2 + O2 + 4-Hydroxyphenylacetate → FAD + H2O + 3-4-Dihydroxyphenylacetate  (cytosol)
   Genes: thiD [WP_025316209_1]

2. 3 4 dihydroxyphenylacetate 2 3 dioxygenase (DHPDO), EC 1.13.11.15
   O2 + 3-4-Dihydroxyphenylacetate → H+ + 2-Hydroxy-5-carboxymethylmuconate-Semialdehyde  (cytosol)

3. 4 carboxy 2 hydroxymuconate 6 semialdehyde dehydrogenase (CMCMSAD), EC 1.2.1.60
   H2O + NAD+ + 2-Hydroxy-5-carboxymethylmuconate-Semialdehyde → 2 H+ + NADH + 5-Carboxymethyl-2-hydroxymuconate  (cytosol)
   Genes: GAPWK_RS09950 [WP_038517453_1]

4. 4 hydroxyphenylacetate 3 monooxygenase nadh (HPA3MO), EC 1.14.14.9
   H+ + NADH + O2 + 4-Hydroxyphenylacetate → H2O + NAD+ + 3-4-Dihydroxyphenylacetate  (cytosol)
   Genes: thiM [WP_025316207_1] or thiD [WP_025316209_1]

5. 5 carboxy 2 oxohept 3 enedioate decarboxylation (OPTCCL)
   H+ + 5-Carboxy-2-oxohept-3-enedioate → CO2 + 2-Hydroxyhepta-2-4-dienedioate  (cytosol)
   Genes: GAPWK_RS10955 [WP_025316269_1]

6. 2hh24dd hydratase (2HH24DDH)
   H2O + 2-Hydroxyhepta-2-4-dienedioate → 4-Hydroxy-2-ketopimelate  (cytosol)

7. 4h2kpi Lyase (4H2KPILY), EC 4.1.2.52
   4-Hydroxy-2-ketopimelate → Pyruvate + Succinic semialdehyde  (cytosol)